# External stimuli response > light > UV-B light > regulatory protein (RUP)

Organism: Salvia bowleyana
Source: MapMan bin assignment (PLAZA 5.0)

Genes assigned to this bin (2):
- SalBow2G2597
- SalBow4G1597

Identifier: 26.1.3.3
Parent bin: External stimuli response > light > UV-B light
